One subsystem of EMBL GEMs Jeotgalicoccus saudimassiliensis 13MG44 air, a genome-scale metabolic model of Jeotgalicoccus saudimassiliensis 13MG44 air: 89 reactions and 38 genes.
The model file names no subsystems; reactions are grouped by the subsystem or pathway that their identifiers have in BiGG, VMH, KEGG or MetaCyc, so a group may be only a fragment of its pathway.

1. 2',3'-cyclic-nucleotide phosphodiesterase (UMP) (periplasm), EC 3.1.4.16
   2',3'-Cyclic UMP + H2O → 3'-UMP + H+  (periplasm)
   Genes: WP_081962400.1

2. 3'-nucleotidase (UMP) (periplasm), EC 3.1.3.6
   3'-UMP + H2O → Phosphate + Uridine  (periplasm)
   Genes: WP_081962400.1

3. 2',3'-cyclic-nucleotide phosphodiesterase (CMP) (periplasm), EC 3.1.4.16
   2',3'-Cyclic CMP + H2O → 3'-cmp + H+  (periplasm)
   Genes: WP_081962400.1

4. 3'-nucleotidase (CMP) (periplasm), EC 3.1.3.6
   3'-cmp + H2O → Cytidine + Phosphate  (periplasm)
   Genes: WP_081962400.1

5. 2',3'-cyclic-nucleotide phosphodiesterase (AMP) (periplasm), EC 3.1.4.16
   2',3'-Cyclic AMP + H2O → 3'-AMP + H+  (periplasm)
   Genes: WP_081962400.1

6. 3'-nucleotidase (AMP) (periplasm), EC 3.1.3.6
   3'-AMP + H2O → Adenosine + Phosphate  (periplasm)
   Genes: WP_081962400.1

7. 2',3'-cyclic-nucleotide phosphodiesterase (GMP) (periplasm), EC 3.1.4.16
   2',3'-Cyclic GMP + H2O → 3'-GMP + H+  (periplasm)
   Genes: WP_081962400.1

8. 3'-nucleotidase (GMP) (periplasm), EC 3.1.3.6
   3'-GMP + H2O → Guanosine + Phosphate  (periplasm)
   Genes: WP_081962400.1

9. Adenylate kinase, EC 2.7.4.3
   AMP + ATP ⇌ 2 ADP  (cytosol)
   Genes: WP_035809669.1

10. ATP amine hydrolysis (spontaneous), EC 3.5.4.18
   ATP + H+ + H2O → ITP + Ammonium  (cytosol)
   Genes: none (spontaneous)

11. Nucleoside-triphosphatase (ITP), EC 3.6.1.5
   H2O + ITP → H+ + IDP + Phosphate  (cytosol)
   Genes: WP_035808057.1

12. Nucleoside triphosphate pyrophosphorylase (itp), EC 3.6.1.8
   H2O + ITP → H+ + IMP + Diphosphate  (cytosol)
   Genes: WP_035809123.1 or WP_035810432.1

13. 5'-nucleotidase (IMP), EC 3.1.3.5
   H2O + IMP → Inosine + Phosphate  (cytosol)
   Genes: WP_035807607.1

14. Inosine hydrolase, EC 3.2.2.8
   H2O + Inosine → Hypoxanthine + D-Ribose  (cytosol)
   Genes: WP_035811014.1

15. Hypoxanthine phosphoribosyltransferase (Hypoxanthine), EC 2.4.2.8
   Hypoxanthine + 5-Phospho-alpha-D-ribose 1-diphosphate → IMP + Diphosphate  (cytosol)
   Genes: WP_081962388.1

16. Purine-nucleoside phosphorylase (Inosine), EC 2.4.2.15
   Inosine + Phosphate ⇌ Hypoxanthine + Alpha-D-Ribose 1-phosphate  (cytosol)
   Genes: WP_035808879.1

17. Purine-nucleoside phosphorylase (Deoxyinosine), EC 2.4.2.4
   Deoxyinosine + Phosphate ⇌ 2-Deoxy-D-ribose 1-phosphate + Hypoxanthine  (cytosol)
   Genes: WP_035808879.1

18. Deoxyuridine phosphorylase, EC 2.4.2.4
   Deoxyuridine + Phosphate ⇌ 2-Deoxy-D-ribose 1-phosphate + Uracil  (cytosol)
   Genes: WP_035809584.1

19. Purine-nucleoside phosphorylase (Deoxyadenosine), EC 2.4.2.1
   Deoxyadenosine + Phosphate ⇌ 2-Deoxy-D-ribose 1-phosphate + Adenine  (cytosol)
   Genes: WP_035808879.1

20. Purine-nucleoside phosphorylase (Deoxyguanosine), EC 2.4.2.4
   Deoxyguanosine + Phosphate ⇌ 2-Deoxy-D-ribose 1-phosphate + Guanine  (cytosol)
   Genes: WP_035808879.1

21. Thymidine phosphorylase, EC 2.4.2.4
   Phosphate + Thymidine ⇌ 2-Deoxy-D-ribose 1-phosphate + Thymine  (cytosol)
   Genes: WP_035809584.1

22. Guanine deaminase, EC 3.5.4.3
   Guanine + H+ + H2O → Ammonium + Xanthine  (cytosol)
   Genes: WP_035809978.1

23. Purine-nucleoside phosphorylase (Xanthosine), EC 2.4.2.1
   Phosphate + Xanthosine ⇌ Alpha-D-Ribose 1-phosphate + Xanthine  (cytosol)
   Genes: WP_035808879.1

24. Purine-nucleoside phosphorylase (Adenosine), EC 2.4.2.1
   Adenosine + Phosphate ⇌ Adenine + Alpha-D-Ribose 1-phosphate  (cytosol)
   Genes: WP_035808879.1

25. Adenine deaminase, EC 3.5.4.2
   Adenine + H+ + H2O → Hypoxanthine + Ammonium  (cytosol)
   Genes: WP_035811123.1

26. Adenine phosphoribosyltransferase, EC 2.4.2.8
   Adenine + 5-Phospho-alpha-D-ribose 1-diphosphate → AMP + Diphosphate  (cytosol)
   Genes: WP_035808474.1

27. Purine-nucleoside phosphorylase (Guanosine), EC 2.4.2.15
   Guanosine + Phosphate ⇌ Guanine + Alpha-D-Ribose 1-phosphate  (cytosol)
   Genes: WP_035808879.1

28. Guanine phosphoribosyltransferase, EC 2.4.2.8
   Guanine + 5-Phospho-alpha-D-ribose 1-diphosphate → GMP + Diphosphate  (cytosol)
   Genes: WP_035808474.1

29. Guanylate kinase (GMP:ATP), EC 2.7.4.8
   ATP + GMP ⇌ ADP + GDP  (cytosol)
   Genes: WP_035808037.1

30. 5'-nucleotidase (GMP), EC 3.1.3.5
   GMP + H2O → Guanosine + Phosphate  (cytosol)
   Genes: WP_035807607.1 or WP_081962400.1

31. Pyrimidine-nucleoside phosphorylase (uracil), EC 2.4.2.3
   Phosphate + Uridine ⇌ Alpha-D-Ribose 1-phosphate + Uracil  (cytosol)
   Genes: WP_035809584.1

32. Uracil phosphoribosyltransferase, EC 2.4.2.9
   5-Phospho-alpha-D-ribose 1-diphosphate + Uracil → Diphosphate + UMP  (cytosol)
   Genes: WP_035808020.1 or WP_035810861.1

33. 5'-nucleotidase (UMP), EC 3.1.3.5
   H2O + UMP → Phosphate + Uridine  (cytosol)
   Genes: WP_035807607.1 or WP_035809637.1 or WP_081962400.1

34. Uridine kinase  ATPUridine, EC 2.7.1.48
   ATP + Uridine → ADP + H+ + UMP  (cytosol)
   Genes: WP_035808539.1

35. UMP kinase, EC 2.7.4.4
   ATP + UMP ⇌ ADP + UDP  (cytosol)
   Genes: WP_035808145.1 or WP_035808784.1

36. Uridine kinase (GTP:Uridine), EC 2.7.1.48
   GTP + Uridine → GDP + H+ + UMP  (cytosol)
   Genes: WP_035808539.1

37. Xanthine phosphoribosyltransferase, EC 2.4.2.8
   5-Phospho-alpha-D-ribose 1-diphosphate + Xanthine → Diphosphate + Xanthosine 5'-phosphate  (cytosol)
   Genes: WP_035811031.1

38. 5'-nucleotidase (XMP), EC 3.1.3.5
   H2O + Xanthosine 5'-phosphate → Phosphate + Xanthosine  (cytosol)
   Genes: WP_035807607.1 or WP_081962400.1

39. Xanthosine hydrolase, EC 3.2.2.1
   H2O + Xanthosine → D-Ribose + Xanthine  (cytosol)
   Genes: WP_035811014.1

40. Cytosine deaminase, EC 3.5.4.1
   Cytosine + H+ + H2O → Ammonium + Uracil  (cytosol)
   Genes: WP_035807471.1 or WP_035810285.1

41. Cytidylate kinase (CMP), EC 2.7.4.25
   ATP + CMP ⇌ ADP + CDP  (cytosol)
   Genes: WP_035808784.1

42. Nucleoside-diphosphate kinase (ATP:CDP), EC 2.7.4.6
   ATP + CDP ⇌ ADP + CTP  (cytosol)
   Genes: WP_035808799.1

43. Nucleoside-triphosphatase (CTP), EC 3.6.1.5
   CTP + H2O → CDP + H+ + Phosphate  (cytosol)
   Genes: WP_035808057.1

44. Ribonucleoside-diphosphate reductase (CDP), EC 1.17.4.1
   CDP + Reduced thioredoxin → DCDP + H2O + Oxidized thioredoxin  (cytosol)
   Genes: WP_035809144.1 or (WP_035807482.1 and WP_035807484.1)

45. Cytidylate kinase (dCMP), EC 2.7.4.25
   ATP + DCMP ⇌ ADP + DCDP  (cytosol)
   Genes: WP_035808784.1

46. Nucleoside-diphosphate kinase (ATP:dCDP), EC 2.7.4.6
   ATP + DCDP ⇌ ADP + DCTP  (cytosol)
   Genes: WP_035808799.1

47. Nucleoside triphosphate pyrophosphorylase (dctp), EC 3.6.1.65
   DCTP + H2O → DCMP + H+ + Diphosphate  (cytosol)
   Genes: WP_035807433.1 or WP_035810432.1

48. 5'-nucleotidase (dCMP), EC 3.1.3.89
   DCMP + H2O → Deoxycytidine + Phosphate  (cytosol)
   Genes: WP_035807506.1 or WP_081962400.1

49. Deoxycytidine deaminase, EC 3.5.4.5
   Deoxycytidine + H+ + H2O → Deoxyuridine + Ammonium  (cytosol)
   Genes: WP_035811581.1

50. Deoxyuridine kinase (ATP:Deoxyuridine), EC 2.7.1.21
   ATP + Deoxyuridine → ADP + DUMP + H+  (cytosol)
   Genes: WP_035809899.1

51. 5'-nucleotidase (dUMP), EC 3.1.3.89
   DUMP + H2O → Deoxyuridine + Phosphate  (cytosol)
   Genes: WP_035807506.1 or WP_035809637.1 or WP_081962400.1

52. Thymidylate synthase, EC 2.1.1.45
   DUMP + 5,10-Methylenetetrahydrofolate → 7,8-Dihydrofolate + DTMP  (cytosol)
   Genes: WP_035808869.1 or WP_035811298.1

53. DTMP kinase, EC 2.7.4.9
   ATP + DTMP ⇌ ADP + DTDP  (cytosol)
   Genes: WP_035810378.1

54. Nucleoside-diphosphate kinase (ATP:dTDP), EC 2.7.4.6
   ATP + DTDP ⇌ ADP + DTTP  (cytosol)
   Genes: WP_035808799.1

55. Nucleoside triphosphate pyrophosphorylase (dttp), EC 3.6.1.19
   DTTP + H2O → DTMP + H+ + Diphosphate  (cytosol)
   Genes: WP_035810432.1

56. 5'-nucleotidase (dTMP), EC 3.1.3.89
   DTMP + H2O → Phosphate + Thymidine  (cytosol)
   Genes: WP_035807506.1 or WP_035809637.1 or WP_081962400.1

57. Thymidine kinase (ATP:thymidine), EC 2.7.1.21
   ATP + Thymidine → ADP + DTMP + H+  (cytosol)
   Genes: WP_035809899.1

58. Uridylate kinase (dUMP), EC 2.7.4.9
   ATP + DUMP ⇌ ADP + DUDP  (cytosol)
   Genes: WP_035808145.1 or WP_035808784.1 or WP_035810378.1

59. Nucleoside-diphosphate kinase (ATP:dUDP), EC 2.7.4.6
   ATP + DUDP ⇌ ADP + DUTP  (cytosol)
   Genes: WP_035808799.1

60. Nucleoside triphosphate pyrophosphorylase (ctp), EC 3.6.1.8
   CTP + H2O → CMP + H+ + Diphosphate  (cytosol)
   Genes: WP_035807433.1 or WP_035810432.1

61. GTP amine hydrolysis (spontaneous)
   GTP + H+ + H2O → Ammonium + XTP  (cytosol)
   Genes: none (spontaneous)

62. Nucleoside triphosphate pyrophosphorylase (xtp), EC 3.6.1.66
   H2O + XTP → H+ + Diphosphate + Xanthosine 5'-phosphate  (cytosol)
   Genes: WP_035809123.1

63. Nucleoside-diphosphate kinase (ATP:GDP), EC 2.7.4.6
   ATP + GDP ⇌ ADP + GTP  (cytosol)
   Genes: WP_035808799.1

64. Nucleoside-diphosphate kinase (ATP:UDP), EC 2.7.4.6
   ATP + UDP ⇌ ADP + UTP  (cytosol)
   Genes: WP_035808799.1

65. Nucleoside triphosphate pyrophosphorylase (utp), EC 3.6.1.8
   H2O + UTP → H+ + Diphosphate + UMP  (cytosol)
   Genes: WP_035810432.1

66. Nicotinate-nucleotide adenylyltransferase, EC 2.7.7.18
   ATP + H+ + Nicotinate D-ribonucleotide ⇌ Deamino-NAD+ + Diphosphate  (cytosol)
   Genes: WP_035808548.1

67. 5'-nucleotidase (CMP), EC 3.1.3.91
   CMP + H2O → Cytidine + Phosphate  (cytosol)
   Genes: WP_035807607.1 or WP_081962400.1

68. Cytidine deaminase, EC 3.5.4.5
   Cytidine + H+ + H2O → Ammonium + Uridine  (cytosol)
   Genes: WP_035808602.1 or WP_035811581.1

69. ATP:cytidine 5'-phosphotransferase, EC 2.7.1.48
   ATP + Cytidine → ADP + CMP + H+  (cytosol)
   Genes: WP_035808539.1

70. Cytidine kinase (GTP), EC 2.7.1.48
   Cytidine + GTP → CMP + GDP + H+  (cytosol)
   Genes: WP_035808539.1

71. 5'-nucleotidase (AMP), EC 3.1.3.5
   AMP + H2O → Adenosine + Phosphate  (cytosol)
   Genes: WP_035807607.1 or WP_081962400.1

72. Adenosine kinase, EC 2.7.1.74
   Adenosine + ATP → ADP + AMP + H+  (cytosol)
   Genes: WP_035809448.1

73. Nucleoside-triphosphatase (GTP), EC 3.6.5.6
   GTP + H2O → GDP + H+ + Phosphate  (cytosol)
   Genes: WP_035808057.1

74. Nucleoside triphosphate pyrophosphorylase (gtp), EC 3.6.1.8
   GTP + H2O → GMP + H+ + Diphosphate  (cytosol)
   Genes: WP_035807433.1 or WP_035810432.1

75. Nucleoside triphosphate pyrophosphorylase (atp), EC 3.6.1.8
   ATP + H2O → AMP + H+ + Diphosphate  (cytosol)
   Genes: WP_035810432.1

76. Ribonucleoside-diphosphate reductase (ADP), EC 1.17.4.1
   ADP + Reduced thioredoxin → DADP + H2O + Oxidized thioredoxin  (cytosol)
   Genes: WP_035809144.1 or (WP_035807482.1 and WP_035807484.1)

77. Deoxyadenylate kinase, EC 2.7.4.3
   ATP + DAMP ⇌ ADP + DADP  (cytosol)
   Genes: WP_035808833.1

78. Nucleoside-diphosphate kinase (ATP:dADP), EC 2.7.4.6
   ATP + DADP ⇌ ADP + DATP  (cytosol)
   Genes: WP_035808799.1

79. DATP amine hydrolysis (spontaneous)
   DATP + H+ + H2O → DITP + Ammonium  (cytosol)
   Genes: none (spontaneous)

80. Nucleoside triphosphate pyrophosphorylase (ditp), EC 3.6.1.66
   DITP + H2O → DIMP + H+ + Diphosphate  (cytosol)
   Genes: WP_035809123.1 or WP_035810432.1

81. 5'-nucleotidase (dIMP)
   DIMP + H2O → Deoxyinosine + Phosphate  (cytosol)
   Genes: WP_035807506.1

82. Nucleoside triphosphate pyrophosphorylase (datp), EC 3.6.1.19
   DATP + H2O → DAMP + H+ + Diphosphate  (cytosol)
   Genes: WP_035810432.1

83. 5'-nucleotidase (dAMP), EC 3.1.3.89
   DAMP + H2O → Deoxyadenosine + Phosphate  (cytosol)
   Genes: WP_035807506.1 or WP_081962400.1

84. Ribonucleoside-diphosphate reductase (GDP), EC 1.17.4.1
   GDP + Reduced thioredoxin → DGDP + H2O + Oxidized thioredoxin  (cytosol)
   Genes: WP_035809144.1 or (WP_035807482.1 and WP_035807484.1)

85. Deoxyguanylate kinase (dGMP:ATP), EC 2.7.4.8
   ATP + DGMP ⇌ ADP + DGDP  (cytosol)
   Genes: WP_035808037.1

86. Nucleoside-diphosphate kinase (ATP:dGDP), EC 2.7.4.6
   ATP + DGDP ⇌ ADP + DGTP  (cytosol)
   Genes: WP_035808799.1

87. Nucleoside triphosphate pyrophosphorylase (dgtp), EC 3.6.1.19
   DGTP + H2O → DGMP + H+ + Diphosphate  (cytosol)
   Genes: WP_035807433.1 or WP_035810432.1

88. 5'-nucleotidase (dGMP), EC 3.1.3.89
   DGMP + H2O → Deoxyguanosine + Phosphate  (cytosol)
   Genes: WP_035807506.1 or WP_081962400.1

89. Ribonucleoside-diphosphate reductase (UDP), EC 1.17.4.1
   Reduced thioredoxin + UDP → DUDP + H2O + Oxidized thioredoxin  (cytosol)
   Genes: WP_035809144.1 or (WP_035807482.1 and WP_035807484.1)

Subsystem: Nucleotide Salvage Pathway